Glutathione metabolism in Jonquetella anthropi DSM 22815
Subsystem of AGORA2 Jonquetella anthropi DSM 22815, a genome-scale metabolic model of Jonquetella anthropi DSM 22815, version 2.01. It holds 4 reactions and 6 genes.
Reactions are grouped by the subsystem they have in other AGORA2 strains.

reaction | equation | compartment | EC | gene rule | PMID
(5-Glutamyl)-peptide:amino-acid 5-glutamyltransferase | L-3-Cyanoalanine + L-glutamate + proton <-> gamma-Glutamyl-beta-cyanoalanine + Water | cytoplasm | 2.3.2.2 | JONANDRAFT_RS07110 or JONANDRAFT_RS07390 | -
(5-Glutamyl)-peptide:amino-acid 5-glutamyltransferase | L-3-Cyanoalanine + L-glutamate + 2 proton -> gamma-Glutamyl-3-aminopropiononitrile + Carbon dioxide + Water | cytoplasm | 2.3.2.2 | JONANDRAFT_RS07110 or JONANDRAFT_RS07390 | -
Alanyl Aminopeptidase (Cys-Gly) | L-cysteinylglycine + Water -> L-cysteine + Glycine | cytoplasm | 3.4.11.1, 3.4.11.2, 3.4.11.23, 3.4.13.-, 3.4.13.18 | JONANDRAFT_RS05310 or JONANDRAFT_RS04760 or JONANDRAFT_RS02765 or JONANDRAFT_RS07535 | -
Gamma-glutamyltransferase | L-cysteinylglycine + L-glutamate -> Reduced glutathione + Water | cytoplasm | 2.3.2.2 | JONANDRAFT_RS07390 or JONANDRAFT_RS07110 | -